Proline degradation in Gordonibacter urolithinfaciens DSM 27213T

Genome GCF_900199375.1 (Actinomycetota); 1 of 2 orthologous groups present.

- AdhE, Succinate-semialdehyde dehydrogenase (COG1012; EC 1.2.1.16): BN3560_RS01265 (WP_096226693.1, 494 aa), BN3560_RS04910 (WP_096228585.1, 470 aa), BN3560_RS05220 (WP_096227268.1, 499 aa)
Not found in this genome: PutA (COG0506)
